Organism: Anopheles sinensis. Proteins placed by automatic annotation (unreviewed entries).

Sub-pathway: D-glyceraldehyde 3-phosphate and acetaldehyde from 2-deoxy-alpha-D-ribose 1-phosphate
Step 2 of 2: deoxyribose-phosphate aldolase (EC 4.1.2.4). Genes: ASIC006645 (A0A084VMU8)
  2-deoxy-D-ribose 5-phosphate = D-glyceraldehyde 3-phosphate + acetaldehyde [RHEA:12821]

Pathway: 2-deoxy-D-ribose 1-phosphate degradation (carbohydrate degradation) in Anopheles sinensis.
